MapMan bin: Carbohydrate metabolism > starch metabolism > biosynthesis > starch synthase activities > starch synthase (SSI)
Species: Lotus japonicus
Database: MapMan bin assignment (PLAZA 5.0)
Identifier: 3.2.2.4.1
Parent bin: Carbohydrate metabolism > starch metabolism > biosynthesis > starch synthase activities

Genes assigned to this bin (1):
- Lj1g0019696
